A KEGG organism pathway
Organism: Kribbella sp. CA-293567 (Prokaryotes > Bacteria > Actinomycetota > Kribbella)
Genes are placed on KEGG's reference pathway by orthology. The organism may not use every step.
Only part of this genome's gene assignments is listed here.

[Genes]
* metH (OX958_07725): 5-methyltetrahydrofolate--homocysteine methyltransferase [K00548; EC 2.1.1.13]

This pathway is Folate transport and metabolism - Kribbella sp. CA-293567.
KEGG pathway kri04981
Class: Organismal Systems > Digestive system
